L-kynurenine degradation in Aminobacter aganoensis

Class: Amino-acid degradation. Proteins placed by automatic annotation (unreviewed entries).

Sub-pathway: L-alanine and anthranilate from L-kynurenine
Step 1 of 1: kynureninase (EC 3.7.1.3). Genes: kynU (GGR00_004008, A0A7X0FAQ0)
  L-kynurenine + H2O = anthranilate + L-alanine + H(+) [RHEA:16813]
  3-hydroxy-L-kynurenine + H2O = 3-hydroxyanthranilate + L-alanine + H(+) [RHEA:25143]
